# Lysine degradation - Rhizobium brockwellii
KEGG pathway rbw00310
Organism: Rhizobium brockwellii (Prokaryotes > Bacteria > Alphaproteobacteria > Rhizobium)
Derived from the reference map by orthology, which does not show that the pathway is active here.
Class: Metabolism > Amino acid metabolism

Reactions
  5-Oxopentanoate <=> Glutarate. 5-Oxopentanoate + NAD+ + H2O <=> Glutarate + NADH + H+ (R02401, EC 1.2.1.20). Catalysed by succinate-semialdehyde dehydrogenase / glutarate-semialdehyde dehydrogenase: RLCC275e_22395, RLCC275e_25420, RLCC275e_26065, gabD (RLCC275e_26635), RLCC275e_27010, RLCC275e_27640, RLCC275e_31990.
  Glutarate => Glutaryl-CoA. Glutarate + Succinyl-CoA <=> Glutaryl-CoA + Succinate (R13035, EC 2.8.3.-). Catalysed by glutaryl-CoA transferase: RLCC275e_14565.
  Glutaryl-CoA => Crotonoyl-CoA. Glutaryl-CoA + Electron-transferring flavoprotein <=> Crotonoyl-CoA + Reduced electron-transferring flavoprotein + CO2 (R02488, EC 1.3.8.6). Catalysed by glutaryl-CoA dehydrogenase: RLCC275e_29360.
  Crotonoyl-CoA => (S)-3-Hydroxybutanoyl-CoA. (S)-3-Hydroxybutanoyl-CoA <=> Crotonoyl-CoA + H2O (R03026, EC 4.2.1.17). Catalysed by enoyl-CoA hydratase: RLCC275e_23770; 3-hydroxyacyl-CoA dehydrogenase / enoyl-CoA hydratase / 3-hydroxybutyryl-CoA epimerase: RLCC275e_01080.
  (S)-3-Hydroxybutanoyl-CoA <=> Acetoacetyl-CoA. (S)-3-Hydroxybutanoyl-CoA + NAD+ <=> Acetoacetyl-CoA + NADH + H+ (R01975, EC 1.1.1.35). Catalysed by 3-hydroxyacyl-CoA dehydrogenase / enoyl-CoA hydratase / 3-hydroxybutyryl-CoA epimerase: RLCC275e_01080.
  Acetoacetyl-CoA => Acetyl-CoA. 2 Acetyl-CoA <=> CoA + Acetoacetyl-CoA (R00238, EC 2.3.1.9). Catalysed by acetyl-CoA C-acetyltransferase: RLCC275e_01070, RLCC275e_21330, RLCC275e_25115, RLCC275e_32205.
  D-Lysine <=> 6-Amino-2-oxohexanoate (R13034). Catalysed by D-lysine oxidase: RLCC275e_02090.
  L-Pipecolate => (S)-2,3,4,5-Tetrahydropyridine-2-carboxylate. (S)-2,3,4,5-Tetrahydropyridine-2-carboxylate <=> L-Pipecolate (R08414). Catalysed by L-pipecolate oxidase: RLCC275e_21145.
  L-2-Aminoadipate 6-semialdehyde <=> L-2-Aminoadipate (R13037). Catalysed by L-aminoadipate-semialdehyde dehydrogenase: RLCC275e_21140.
  2-Oxoadipate => (R)-2-Hydroxyglutarate. 2-Oxoadipate + Oxygen <=> (R)-2-Hydroxyglutarate + CO2 (R13011, EC 1.13.11.93). Catalysed by 2-oxoadipate dioxygenase/decarboxylase: RLCC275e_21150.
  (R)-2-Hydroxyglutarate <=> 2-Oxoglutarate (R13036, EC 1.1.-.-). Catalysed by (R)-2-hydroxyglutarate dehydrogenase: RLCC275e_27700.
  [Dihydrolipoyllysine-residue succinyltransferase] S-glutaryldihydrolipoyllysine => Glutaryl-CoA. Glutaryl-CoA + Enzyme N6-(dihydrolipoyl)lysine <=> CoA + [Dihydrolipoyllysine-residue succinyltransferase] S-glutaryldihydrolipoyllysine (R02571, EC 2.3.1.61). Catalysed by 2-oxoglutarate dehydrogenase E2 component (dihydrolipoamide succinyltransferase): odhB (RLCC275e_20365).
  Enzyme N6-(dihydrolipoyl)lysine => Enzyme N6-(lipoyl)lysine. Enzyme N6-(dihydrolipoyl)lysine + NAD+ <=> Enzyme N6-(lipoyl)lysine + NADH + H+ (R07618, EC 1.8.1.4). Catalysed by dihydrolipoyl dehydrogenase: lpdA (RLCC275e_09230), RLCC275e_20345, lpdA (RLCC275e_32230).
  5-Aminopentanal => 5-Aminopentanoate. 5-Aminopentanal + NAD+ + H2O <=> 5-Aminopentanoate + NADH + H+ (R12215, EC 1.2.1.19). Catalysed by aminobutyraldehyde dehydrogenase: RLCC275e_19080.
  L-Lysine <=> (3S)-3,6-Diaminohexanoate (R00461, EC 5.4.3.2). Catalysed by lysine 2,3-aminomutase: RLCC275e_21205.
  D-Lysine <=> 6-Amino-2-oxohexanoate. D-Lysine + 2-Oxo acid <=> 6-Amino-2-oxohexanoate + D-Amino acid (R02851, EC 2.6.1.21). Catalysed by D-alanine transaminase: RLCC275e_09305.
  4-Trimethylammoniobutanal => 4-Trimethylammoniobutanoate. 4-Trimethylammoniobutanal + NAD+ + H2O <=> 4-Trimethylammoniobutanoate + NADH + H+ (R03283, EC 1.2.1.3). Catalysed by aldehyde dehydrogenase (NAD+): RLCC275e_11660, RLCC275e_26030, RLCC275e_27650.
